PNRC2: predicted functional interactions
Reactome functional interaction network. Organism: Homo sapiens.

- PNRC2 has a predicted functional interaction (classifier score) with DCP2 (0.89), EDC3 (0.89), EDC4 (0.93).